diphthamide biosynthesis II (eukaryotes)

Organism: Zea mays
Source: CornCyc table of 20230103 (computationally predicted pathway/genome database)

Reactions in order:
1. S-adenosyl-L-methionine + an L-histidine-[translation elongation factor 2] => a 2-[(3S)-3-amino-3-carboxypropyl]-L-histidine-[translation elongation factor 2] + S-methyl-5'-thioadenosine + H+ (EC 2.5.1.108; RXN-11371)
   enzyme: 2-(3-amino-3-carboxypropyl)histidine synthase, encoded by Zm00001eb064030, Zm00001eb258780, Zm00001eb274880, Zm00001eb389160
2. 4 S-adenosyl-L-methionine + a 2-[(3S)-3-amino-3-carboxypropyl]-L-histidine-[translation elongation factor 2] => a diphthine methyl ester-[translation elongation factor 2] + 4 S-adenosyl-L-homocysteine + 3 H+ (EC 2.1.1.314; RXN-15775)
   enzyme: diphthine synthase, encoded by Zm00001eb017150
3. a diphthine methyl ester-[translation elongation factor 2] + H2O => a diphthine-[translation elongation factor 2] + methanol + H+ (EC 3.1.1.97; RXN-15776)
   enzyme: methylated diphthine methylhydrolase, encoded by Zm00001eb426250
4. a diphthine-[translation elongation factor 2] + ammonium + ATP => H+ + a diphthamide-[translation elongation factor 2] + AMP + diphosphate (EC 6.3.1.14; DIPHTINE--AMMONIA-LIGASE-RXN)
   enzyme: diphthine—ammonia ligase, encoded by Zm00001eb258450

Genes (7): Zm00001eb064030, Zm00001eb258780, Zm00001eb274880, Zm00001eb389160, Zm00001eb017150, Zm00001eb426250, Zm00001eb258450

Identifier: PWY-7546
Pathway class: Diphthamide Biosynthesis
Evidence in the reference record: computational
